MapMan bin: Protein modification > phosphorylation > CAMK protein kinase superfamily > SNF1-related SnRK1 kinase complex > regulatory subunit beta
Species: Oryza sativa Japonica Group
Database: MapMan bin assignment (MapMan store resource 541)
Identifier: 18.4.5.1.2
Parent bin: Protein modification > phosphorylation > CAMK protein kinase superfamily > SNF1-related SnRK1 kinase complex

Genes assigned to this bin (4):
- LOC4332663 (SNF1-related protein kinase regulatory subunit beta-1)
- LOC4339173 (SNF1-related protein kinase regulatory subunit beta-1)
- LOC4344345 (SNF1-related protein kinase regulatory subunit beta-1)
- LOC4346871 (SNF1-related protein kinase regulatory subunit beta-3)
